Organism: Mus musculus (translated from human by orthology)
Evidence: text mining, prediction, high-throughput screens or automatic expansion of pathway diagrams; not curated as such by hand

Text-mined or predicted regulation:
- Usf1 (Upstream stimulatory factor 1) induces transcription of [this gene product] [ExTRI, GEREDB, TFactS, DoRothEA confidence D; PMID 3672119, 7499336]
- Nr3c1 (Glucocorticoid receptor) induces transcription of [this gene product] [GEREDB; PMID 11222746]
- Transcription factors without a cited paper, each regulates transcription of [this gene product]: Atf4 [HOCOMOCO, ReMap, DoRothEA confidence C]; Cebpa, Ctcf [PAZAR, DoRothEA confidence D]; E2f1 [RegNetwork, TRED, DoRothEA confidence D]; Ep300 [ENCODE-distal, ENCODE-proximal]; Foxa1 [ENCODE-proximal, PAZAR, DoRothEA confidence D]; Foxa2, Tcf4 [ENCODE-proximal]; Hnf4a [ARACNe-GTEx, PAZAR, DoRothEA confidence D]; Mbd4, Onecut1 [ReMap, DoRothEA confidence D]; Yy1 [ENCODE-distal]

Target: Fgg
Identifier: Q8VCM7
Protein name: Fibrinogen gamma chain